A KEGG organism pathway
Organism: Bacillus safensis (Prokaryotes > Bacteria > Bacilli > Bacillus)
Projected from a reference pathway through KEGG orthologs, so not all of it need apply to this organism.

## Reaction sequence 1
Step 1: Tetrahydrofolate <=> 5,10-Methylenetetrahydrofolate. 5,10-Methylenetetrahydrofolate + Glycine + H2O <=> Tetrahydrofolate + L-Serine (R00945, EC 2.1.2.1). Catalysed by glycine hydroxymethyltransferase: BSL056_18335.
Step 2: 5,10-Methylenetetrahydrofolate <=> 5,10-Methenyltetrahydrofolate. 5,10-Methylenetetrahydrofolate + NADP+ <=> 5,10-Methenyltetrahydrofolate + NADPH (R01220, EC 1.5.1.5). Catalysed by methylenetetrahydrofolate dehydrogenase (NADP+) / methenyltetrahydrofolate cyclohydrolase: BSL056_12005.
Step 3: 5,10-Methenyltetrahydrofolate <=> 10-Formyltetrahydrofolate. 5,10-Methenyltetrahydrofolate + H2O <=> 10-Formyltetrahydrofolate + H+ (R01655, EC 3.5.4.9). Catalysed by methylenetetrahydrofolate dehydrogenase (NADP+) / methenyltetrahydrofolate cyclohydrolase: BSL056_12005.
Step 4: 10-Formyltetrahydrofolate <=> Tetrahydrofolate. Tetrahydrofolate + Formate + ATP <=> ADP + Orthophosphate + 10-Formyltetrahydrofolate (R00943, EC 6.3.4.3). Catalysed by formate--tetrahydrofolate ligase: BSL056_10810.

## Further reactions
5-Methyltetrahydrofolate <=> Tetrahydrofolate. 5-Methyltetrahydrofolate + L-Homocysteine <=> Tetrahydrofolate + L-Methionine (R00946, EC 2.1.1.13). Catalysed by 5-methyltetrahydrofolate--homocysteine methyltransferase: BSL056_05430; methionine synthase / methylenetetrahydrofolate reductase (NADH): BSL056_05435.
Tetrahydrofolate <=> 5,10-Methylenetetrahydrofolate. [Protein]-S8-aminomethyldihydrolipoyllysine + Tetrahydrofolate <=> Dihydrolipoylprotein + 5,10-Methylenetetrahydrofolate + Ammonia (R04125, EC 2.1.2.10). Catalysed by glycine cleavage system T protein (aminomethyltransferase): BSL056_12135.
5,10-Methylenetetrahydrofolate <=> Dihydrofolate. dUMP + 5,10-Methylenetetrahydrofolate <=> Dihydrofolate + dTMP (R02101, EC 2.1.1.45). Catalysed by thymidylate synthase: BSL056_09215, BSL056_10765.
Dihydrofolate <=> Tetrahydrofolate. Tetrahydrofolate + NAD+ <=> Dihydrofolate + NADH + H+ (R00936, EC 1.5.1.3). Catalysed by dihydrofolate reductase: BSL056_10760.
Dihydrofolate <=> Tetrahydrofolate. Tetrahydrofolate + NADP+ <=> Dihydrofolate + NADPH + H+ (R00939, EC 1.5.1.3). Catalysed by dihydrofolate reductase: BSL056_10760.
5,10-Methylenetetrahydrofolate => 5-Methyltetrahydrofolate. 5-Methyltetrahydrofolate + NAD+ <=> 5,10-Methylenetetrahydrofolate + NADH + H+ (R07168, EC 1.5.1.54). Catalysed by methionine synthase / methylenetetrahydrofolate reductase (NADH): BSL056_05435.
5,10-Methenyltetrahydrofolate => Folinic acid. Folinic acid <=> 5,10-Methenyltetrahydrofolate + H2O (R02300, EC 2.1.2.10). Catalysed by glycine cleavage system T protein (aminomethyltransferase): BSL056_12135.
Folinic acid => 5,10-Methenyltetrahydrofolate. ATP + Folinic acid + H+ <=> ADP + Orthophosphate + 5,10-Methenyltetrahydrofolate (R02301, EC 6.3.3.2). Catalysed by 5-formyltetrahydrofolate cyclo-ligase: BSL056_12290.
5,10-Methenyltetrahydrofolate => Tetrahydrofolate. 5'-Phosphoribosylglycinamide + 5,10-Methenyltetrahydrofolate + H2O <=> 5'-Phosphoribosyl-N-formylglycinamide + Tetrahydrofolate (R04326, EC 2.1.2.2). Catalysed by phosphoribosylglycinamide formyltransferase 1: BSL056_03200.
10-Formyltetrahydrofolate => Tetrahydrofolate. 10-Formyltetrahydrofolate + H2O <=> Formate + Tetrahydrofolate (R00944, EC 3.5.1.10). Catalysed by formyltetrahydrofolate deformylase: BSL056_06355.
10-Formyltetrahydrofolate => Tetrahydrofolate. L-Methionyl-tRNA + 10-Formyltetrahydrofolate <=> Tetrahydrofolate + N-Formylmethionyl-tRNA (R03940, EC 2.1.2.9). Catalysed by methionyl-tRNA formyltransferase: BSL056_07655.
10-Formyltetrahydrofolate <=> Tetrahydrofolate. 10-Formyltetrahydrofolate + 5'-Phosphoribosylglycinamide <=> Tetrahydrofolate + 5'-Phosphoribosyl-N-formylglycinamide (R04325, EC 2.1.2.2). Catalysed by phosphoribosylglycinamide formyltransferase 1: BSL056_03200.
10-Formyltetrahydrofolate <=> Tetrahydrofolate. 10-Formyltetrahydrofolate + 1-(5'-Phosphoribosyl)-5-amino-4-imidazolecarboxamide <=> Tetrahydrofolate + 1-(5'-Phosphoribosyl)-5-formamido-4-imidazolecarboxamide (R04560, EC 2.1.2.3). Catalysed by phosphoribosylaminoimidazolecarboxamide formyltransferase / IMP cyclohydrolase: BSL056_03205.
Folate => Tetrahydrofolate. Tetrahydrofolate + 2 NAD+ <=> Folate + 2 NADH + 2 H+ (R00937, EC 1.5.1.3). Catalysed by dihydrofolate reductase: BSL056_10760.
Folate => Tetrahydrofolate. Tetrahydrofolate + 2 NADP+ <=> Folate + 2 NADPH + 2 H+ (R00940, EC 1.5.1.3). Catalysed by dihydrofolate reductase: BSL056_10760.
Folate <=> Dihydrofolate. Dihydrofolate + NAD+ <=> Folate + NADH + H+ (R02235, EC 1.5.1.3). Catalysed by dihydrofolate reductase: BSL056_10760.
Folate <=> Dihydrofolate. Dihydrofolate + NADP+ <=> Folate + NADPH + H+ (R02236, EC 1.5.1.3). Catalysed by dihydrofolate reductase: BSL056_10760.

This pathway is One carbon pool by folate - Bacillus safensis.
KEGG pathway bsaf00670
Class: Metabolism > Metabolism of cofactors and vitamins

## Modules complete in this genome
Tetrahydrofolate biosynthesis, GTP => THF (M00126)
C1-unit interconversion, prokaryotes (M00140)
Betaine biosynthesis, choline => betaine (M00555)
Glycine cleavage system (M00621)
